RNA processing > messenger ribonucleoparticle (mRNP) export > mRNP remodeling
Triticum aestivum, MapMan bin assignment (PLAZA 5.0)

Identifier: 16.10.3
Parent bin: RNA processing > messenger ribonucleoparticle (mRNP) export
Child terms with annotated genes: RNA processing > messenger ribonucleoparticle (mRNP) export > mRNP remodeling > ATP-dependent helicase (DBP5/LOS4) (6); RNA processing > messenger ribonucleoparticle (mRNP) export > mRNP remodeling > LOS4 helicase-regulatory factor (GLE1) (6); RNA processing > messenger ribonucleoparticle (mRNP) export > mRNP remodeling > regulatory factor (LNO1) (5)

RNA processing > messenger ribonucleoparticle (mRNP) export > mRNP remodeling > ATP-dependent helicase (DBP5/LOS4) (6):
- LOC123082682 (DEAD-box ATP-dependent RNA helicase 38)
- LOC123084882 (DEAD-box ATP-dependent RNA helicase 38)
- LOC123093207 (DEAD-box ATP-dependent RNA helicase 38)
- LOC123098471 (DEAD-box ATP-dependent RNA helicase 38)
- LOC123117726 (DEAD-box ATP-dependent RNA helicase 38)
- LOC123126158 (DEAD-box ATP-dependent RNA helicase 38)

RNA processing > messenger ribonucleoparticle (mRNP) export > mRNP remodeling > LOS4 helicase-regulatory factor (GLE1) (6):
LOC123127596, LOC123137330, LOC123144699, LOC123188044, TraesCS1B03G0155100, TraesCS1D03G0105300

RNA processing > messenger ribonucleoparticle (mRNP) export > mRNP remodeling > regulatory factor (LNO1) (5):
LOC123043644, LOC123051435, LOC123051518, TraesCS2A03G0185600, TraesCS2A03G0206700
